Protein homeostasis > ubiquitin-proteasome system > ubiquitin-fold protein conjugation > Cullin-based ubiquitylation complexes > CUL4-DDB1 E3 ubiquitin ligase complexes
Oryza brachyantha, MapMan bin assignment (PLAZA 5.0)

Identifier: 19.2.2.8.3
Parent bin: Protein homeostasis > ubiquitin-proteasome system > ubiquitin-fold protein conjugation > Cullin-based ubiquitylation complexes
Child terms with annotated genes: Protein homeostasis > ubiquitin-proteasome system > ubiquitin-fold protein conjugation > Cullin-based ubiquitylation complexes > CUL4-DDB1 E3 ubiquitin ligase complexes > scaffold component CUL4 (1); Protein homeostasis > ubiquitin-proteasome system > ubiquitin-fold protein conjugation > Cullin-based ubiquitylation complexes > CUL4-DDB1 E3 ubiquitin ligase complexes > core adapter component DDB1 (1); Protein homeostasis > ubiquitin-proteasome system > ubiquitin-fold protein conjugation > Cullin-based ubiquitylation complexes > CUL4-DDB1 E3 ubiquitin ligase complexes > COP10-DET1 module (1); Protein homeostasis > ubiquitin-proteasome system > ubiquitin-fold protein conjugation > Cullin-based ubiquitylation complexes > CUL4-DDB1 E3 ubiquitin ligase complexes > substrate adaptor activities (9)

Protein homeostasis > ubiquitin-proteasome system > ubiquitin-fold protein conjugation > Cullin-based ubiquitylation complexes > CUL4-DDB1 E3 ubiquitin ligase complexes > scaffold component CUL4 (1):
- LOC102702831 (cullin-4)

Protein homeostasis > ubiquitin-proteasome system > ubiquitin-fold protein conjugation > Cullin-based ubiquitylation complexes > CUL4-DDB1 E3 ubiquitin ligase complexes > core adapter component DDB1 (1):
- OB05G35430

Protein homeostasis > ubiquitin-proteasome system > ubiquitin-fold protein conjugation > Cullin-based ubiquitylation complexes > CUL4-DDB1 E3 ubiquitin ligase complexes > COP10-DET1 module (1):
LOC102705470

Protein homeostasis > ubiquitin-proteasome system > ubiquitin-fold protein conjugation > Cullin-based ubiquitylation complexes > CUL4-DDB1 E3 ubiquitin ligase complexes > substrate adaptor activities (9):
LOC102702351, LOC102708004, LOC102713812, OB01G34350, OB01G38410, OB03G16480, OB05G34000, OB06G35560, OB10G19780
